TCA cycle in Candidatus Bipolaricaulis sibiricus

Genome GCA_004102645.1 (Other_Bacteria); 8 of 16 orthologous groups present.

- GltA, Citrate synthase (COG0372; EC 2.3.3.16): BIP78_1178 (QAA76944.1, 616 aa)
  oxaloacetate + acetyl-CoA + H2O = citrate + CoA + H(+)
- AcnA, Aconitase A (COG1048; EC 4.2.1.3): BIP78_1174 (QAA76940.1, 646 aa)
  citrate = D-threo-isocitrate
- Icd, Isocitrate dehydrogenase (COG0538; EC 1.1.1.42): BIP78_1176 (QAA76942.1, 495 aa)
  D-threo-isocitrate + NADP(+) = 2-oxoglutarate + CO2 + NADPH
- SucD, Succinyl-CoA synthetase, alpha subunit (COG0074; EC 6.2.1.5): BIP78_0361 (QAA76127.1, 311 aa), BIP78_0745 (QAA76511.1, 513 aa), BIP78_1178 (QAA76944.1, 616 aa)
  succinate + ATP + CoA = succinyl-CoA + ADP + phosphate
- SucC, Succinyl-CoA synthetase, beta subunit (COG0045; EC 6.2.1.5): BIP78_0817 (QAA76583.1, 398 aa), BIP78_1177 (QAA76943.1, 369 aa)
  succinate + ATP + CoA = succinyl-CoA + ADP + phosphate
- TtdA, Fumarate hydratase class I, N-terminal domain (COG1951; EC 4.2.1.2): BIP78_0140 (QAA75908.1, 283 aa)
  (S)-malate = fumarate + H2O
- FumA, Fumarate hydratase class I, C-terminal domain (COG1838; EC 4.2.1.2): BIP78_0139 (QAA75907.1, 194 aa)
  (S)-malate = fumarate + H2O
- AllD, Malate dehydrogenase (COG2055; EC 1.1.1.37): BIP78_1456 (QAA77222.1, 371 aa)
  (S)-malate + NAD(+) = oxaloacetate + NADH + H(+)
Not found in this genome: AcnB (COG1049), IcdM (COG2838), LeuB (COG0473), SucA (COG0567), SdhA (COG1053), SdhB/FrdB (COG0479), FumC (COG0114), Mdh (COG0039)
